Target: ING2
Organism: Homo sapiens
Evidence: text mining, prediction, high-throughput screens or automatic expansion of pathway diagrams; not curated as such by hand
Identifier: Q9H160
Protein name: Inhibitor of growth protein 2

Text-mined or predicted regulation:
- ATM (Serine-protein kinase ATM) acts on ING2 [REACH, Sparser; PMID 18070599]
- HIF1A (Hypoxia-inducible factor 1-alpha) regulates transcription of ING2 [HTRIdb, PAZAR, DoRothEA confidence D; PMID 19828020]
- NFKB1 complex induces transcription of ING2 [ExTRI; PMID 19437536]
- NFKB1+NFKB2 complex induces transcription of ING2 [ExTRI; PMID 19437536]
- NFKB1+REL complex induces transcription of ING2 [ExTRI; PMID 19437536]
- NFKB1+RELA complex induces transcription of ING2 [ExTRI; PMID 19437536]
- NFKB1+RELB complex induces transcription of ING2 [ExTRI; PMID 19437536]
- NFKB2 complex induces transcription of ING2 [ExTRI; PMID 19437536]
- NFKB2+REL complex induces transcription of ING2 [ExTRI; PMID 19437536]
- NFKB2+RELA complex induces transcription of ING2 [ExTRI; PMID 19437536]
- NFKB2+RELB complex induces transcription of ING2 [ExTRI; PMID 19437536]
- REL complex induces transcription of ING2 [ExTRI; PMID 19437536]
- RELA complex induces transcription of ING2 [ExTRI; PMID 19437536]
- RELA+RELB complex induces transcription of ING2 [ExTRI; PMID 19437536]
- RELB complex induces transcription of ING2 [ExTRI; PMID 19437536]
- REL+RELA complex induces transcription of ING2 [ExTRI; PMID 19437536]
- REL+RELB complex induces transcription of ING2 [ExTRI; PMID 19437536]
- TP53 (Cellular tumor antigen p53) induces transcription of ING2 [ExTRI; PMID 19962781]
- Transcription factors without a cited paper, each regulates transcription of ING2: ARID2 [ReMap, DoRothEA confidence D]; CEBPA, CTCF, ETS1, FOS, FOXA1, GATA2, HNF4A, STAT1, TFAP2C, ZNF263 [PAZAR, DoRothEA confidence D]; EGR1 [ENCODE-proximal, JASPAR, PAZAR, ReMap, DoRothEA confidence B]
- Phosphorylation at Ser148 by ATM [REACH, Sparser; PMID 18070599]